Vitamin B6 metabolism in unclassified Erysipelotrichaceae (metagenomic species pangenome msp_0500)
Subsystem of Gut microbiome atlas model msp_0500, a genome-scale metabolic model of unclassified Erysipelotrichaceae (metagenomic species pangenome msp_0500). It holds 9 reactions.
The model file names no subsystems; reactions are grouped by the subsystem or pathway that their identifiers have in BiGG, VMH, KEGG or MetaCyc, so a group may be only a fragment of its pathway.

- ATP + Pyridoxal -> ADP + Pyridoxal phosphate in the cytosol. ATP:pyridoxal 5'-phosphotransferase (EC 2.7.1.35), no gene assigned.
- NADPH + H+ + Pyridoxal -> NADP + Pyridoxol in the cytosol. Pyridoxine:NADP+ 4-oxidoreductase (EC 1.1.1.65), no gene assigned.
- ATP + Pyridoxol -> ADP + Pyridoxine phosphate in the cytosol. ATP:pyridoxal 5'-phosphotransferase (EC 2.7.1.35), no gene assigned.
- ATP + PM -> ADP + Pyridoxamine phosphate in the cytosol. ATP:pyridoxal 5'-phosphotransferase (EC 2.7.1.35), no gene assigned.
- 2-Oxoglutarate + 4-(Phosphonooxy)-threonine <-> L-Glutamate + 2-Oxo-3-hydroxy-4-phosphobutanoate in the cytosol. O-Phospho-4-hydroxy-L-threonine:2-oxoglutarate aminotransferase (EC 2.6.1.52), no gene assigned.
- H2O + 4-(Phosphonooxy)-threonine -> Phosphate + H+ + 4-Hydroxy-L-threonine in the cytosol. O-Phospho-4-hydroxy-L-threonine phospho-lyase (adding water) (EC 4.2.3.1), no gene assigned.
- NAD + 4-(Phosphonooxy)-threonine <-> NADH + H+ + 2-Amino-3-oxo-4-phosphonooxybutyrate in the cytosol. NAD-dependent threonine 4-phosphate dehydrogenase (EC 1.1.1.262), no gene assigned.
- H+ + 2-Amino-3-oxo-4-phosphonooxybutyrate -> CO2 + 3-Amino-2-oxopropyl phosphate in the cytosol. rxn05116, no gene assigned.
- 1-deoxy-D-xylulose5-phosphate + 3-Amino-2-oxopropyl phosphate -> 2 H2O + Phosphate + 2 H+ + Pyridoxine phosphate in the cytosol. pyridoxine 5'-phosphate synthase (EC 2.6.99.2), no gene assigned.